One subsystem of EMBL GEMs Halomonas muralis DSM 14789, a genome-scale metabolic model of Halomonas muralis DSM 14789: 34 reactions and 14 genes.
The model file names no subsystems; reactions are grouped by the subsystem or pathway that their identifiers have in BiGG, VMH, KEGG or MetaCyc, so a group may be only a fragment of its pathway.

1. 1,4-alpha-D-glucan transport via diffusion (extracellular to periplasm) irreversible, EC 2.4.1.161
   1,4-alpha-D-glucan [extracellular space] → 1,4-alpha-D-glucan [periplasm]
   Genes: WP_089730932.1

2. Arsenate transporter (extracellular to periplasm)
   Arsenate [extracellular space] ⇌ Arsenate [periplasm]
   Genes: WP_089725328.1

3. Butanol transport via diffusion (extracellular to periplasm)
   Butanol [extracellular space] ⇌ Butanol [periplasm]
   Genes: WP_089725328.1

4. CHOLS LPAREN ex RPAREN
   Choline sulfate [extracellular space] ⇌ Choline sulfate [periplasm]
   Genes: WP_089728764.1

5. Chloramphenicol transport via TolC system
   Chloramphenicol [periplasm] + H+ [periplasm] → H+ [cytosol] + Chloramphenicol [extracellular space]
   Genes: (WP_089725776.1 and WP_089726319.1 and WP_089730078.1) or (WP_089725776.1 and WP_089726319.1 and WP_089730706.1)

6. Fatty acid (dodecanoate) transport via facilitated irreversible diffusion (extracellular to periplasm)
   Dodecanoate (n-C12:0) [extracellular space] → Dodecanoate (n-C12:0) [periplasm]
   Genes: WP_089730332.1

7. Doxorubicin transport via TolC system
   Doxorubicin [periplasm] + H+ [periplasm] → H+ [cytosol] + Doxorubicin [extracellular space]
   Genes: (WP_089725776.1 and WP_089726319.1 and WP_089730078.1) or (WP_089725776.1 and WP_089726319.1 and WP_089730706.1)

8. Fe-enterobactin transport via ton system (extracellular)
   Fe-enterobactin [extracellular space] + H+ [periplasm] → H+ [cytosol] + Fe-enterobactin [periplasm]

9. Ferroxamine transport via ton system (extracellular)
   Ferroxamine [extracellular space] + H+ [periplasm] → H+ [cytosol] + Ferroxamine [periplasm]
   Genes: WP_089725456.1 and WP_089725458.1 and WP_089726394.1 and WP_089728953.1

10. Fusidic acid transport via TolC system
   Fusidic acid [periplasm] + H+ [periplasm] → H+ [cytosol] + Fusidic acid [extracellular space]
   Genes: (WP_089725776.1 and WP_089726319.1 and WP_089730078.1) or (WP_089725776.1 and WP_089726319.1 and WP_089730706.1)

11. Guanine transport via diffusion (extracellular to periplasm)
   Guanine [extracellular space] ⇌ Guanine [periplasm]
   Genes: WP_089725328.1

12. Hexadecanoate transport via facilitated irreversible diffusion (extracellular to periplasm)
   Hexadecanoate (n-C16:0) [extracellular space] → Hexadecanoate (n-C16:0) [periplasm]
   Genes: WP_089730332.1

13. Hexadecenoate transport via facilitated irreversible diffusion (extracellular to periplasm)
   Hexadecenoate (n-C16:1) [extracellular space] → Hexadecenoate (n-C16:1) [periplasm]
   Genes: WP_089730332.1

14. 4-hydroxyphenylacetate transport via diffusion (extracellular to periplasm)
   4-Hydroxyphenylacetate [extracellular space] ⇌ 4-Hydroxyphenylacetate [periplasm]
   Genes: WP_089730762.1 or WP_089730787.1

15. Isobutyrate transport via diffusion (extracellular to periplasm)
   Isobutyrate [extracellular space] ⇌ Isobutyrate [periplasm]
   Genes: WP_089725328.1

16. KDO(2)-lipid IV A transport via vector (periplasm to extracellular)
   KDO(2)-lipid IV(A) [periplasm] → KDO(2)-lipid IV(A) [extracellular space]

17. Maltohexaose transport via diffusion (extracellular to periplasm) irreversible
   Maltohexaose [extracellular space] → Maltohexaose [periplasm]
   Genes: WP_089730932.1

18. MaltopentaoseMaltotriose transport via diffusion (extracellular to periplasm) irreversible
   Maltopentaose [extracellular space] → Maltopentaose [periplasm]
   Genes: WP_089730932.1

19. MaltoseMaltotriose transport via diffusion (extracellular to periplasm) irreversible
   Maltose [extracellular space] → Maltose [periplasm]
   Genes: WP_089730932.1

20. Maltotriose transport via diffusion (extracellular to periplasm) irreversible
   Maltotriose [extracellular space] → Maltotriose [periplasm]
   Genes: WP_089730932.1

21. MaltotetraoseMaltotriose transport via diffusion (extracellular to periplasm) irreversible
   Maltotetraose [extracellular space] → Maltotetraose [periplasm]
   Genes: WP_089730932.1

22. Minocycline transport via TolC system
   H+ [periplasm] + Minocycline [periplasm] → H+ [cytosol] + Minocycline [extracellular space]
   Genes: (WP_089725776.1 and WP_089726319.1 and WP_089730078.1) or (WP_089725776.1 and WP_089726319.1 and WP_089730706.1)

23. Octadecanoate transport via facilitated irreversible diffusion (extracellular to periplasm)
   Octadecanoate (n-C18:0) [extracellular space] → Octadecanoate (n-C18:0) [periplasm]
   Genes: WP_089730332.1

24. Octadecenoate (n-C18:1) transport via facilitated irreversible diffusion (extracellular to periplasm)
   Octadecenoate (n-C18:1) [extracellular space] → Octadecenoate (n-C18:1) [periplasm]
   Genes: WP_089730332.1

25. Oxalate:Formate antiporter (extracellular to periplasm)
   Oxalate [extracellular space] ⇌ Oxalate [periplasm]
   Genes: WP_089725328.1

26. Salmochelin S4 Fe III transport via ton system extracellular
   H+ [periplasm] + Salmochelin-S4-Fe-III [extracellular space] → H+ [cytosol] + Salmochelin-S4-Fe-III [periplasm]

27. Toluene  outer membrane porin transport
   Toluene [extracellular space] ⇌ Toluene [periplasm]
   Genes: WP_089725328.1

28. Tetradecanoate transport via facilitated irreversible diffusion (extracellular to periplasm)
   Tetradecanoate (n-C14:0) [extracellular space] → Tetradecanoate (n-C14:0) [periplasm]
   Genes: WP_089730332.1

29. Tetradecenoate transport via facilitated irreversible diffusion (extracellular to periplasm)
   Tetradecenoate (n-C14:1) [extracellular space] → Tetradecenoate (n-C14:1) [periplasm]
   Genes: WP_089730332.1

30. Tetracycline transport via TolC system
   H+ [periplasm] + Tetracycline [periplasm] → H+ [cytosol] + Tetracycline [extracellular space]
   Genes: (WP_089725776.1 and WP_089726319.1 and WP_089730078.1) or (WP_089725776.1 and WP_089726319.1 and WP_089730706.1)

31. Novobiocin transport via diffusion (extracellular to periplasm)
   Novobiocin [extracellular space] ⇌ Novobiocin [periplasm]
   Genes: none (spontaneous)

32. Novobiocin transport via TolC system
   H+ [periplasm] + Novobiocin [periplasm] → H+ [cytosol] + Novobiocin [extracellular space]
   Genes: (WP_089725776.1 and WP_089726319.1 and WP_089730078.1) or (WP_089725776.1 and WP_089726319.1 and WP_089730706.1)

33. Rifampin transport via diffusion (extracellular to periplasm)
   Rifampin [extracellular space] ⇌ Rifampin [periplasm]
   Genes: none (spontaneous)

34. Rifampin transport via TolC system
   H+ [periplasm] + Rifampin [periplasm] → H+ [cytosol] + Rifampin [extracellular space]
   Genes: (WP_089725776.1 and WP_089726319.1 and WP_089730078.1) or (WP_089725776.1 and WP_089726319.1 and WP_089730706.1)

Subsystem: Transport, Outer Membrane